Urea degradation in Myroides phaeus

Class: Nitrogen metabolism. Proteins placed by automatic annotation (unreviewed entries).

Sub-pathway: CO(2) and NH(3) from urea (urease route)
Step 1 of 1: urease (EC 3.5.1.5). Genes: ureC (SAMN05421818_104112, A0A1G8CLQ0), ureB (SAMN05421818_104113, A0A1G8CLS9), ureA (SAMN05421818_104114, A0A1G8CM56)
  urea + 2 H2O + H(+) = hydrogencarbonate + 2 NH4(+) [RHEA:20557]
